Organism: Maribacter algicola. Proteins placed by automatic annotation (unreviewed entries).

Sub-pathway: (S)-dihydroorotate from bicarbonate
Step 1 of 3: carbamoyl-phosphate synthase (glutamine-hydrolyzing) (EC 6.3.5.5); glutaminase (EC 3.5.1.2). Genes: carA (DZC72_01270, A0A3R8RNG2)
  hydrogencarbonate + L-glutamine + 2 ATP + H2O = carbamoyl phosphate + L-glutamate + 2 ADP + phosphate + 2 H(+) [RHEA:18633]
  L-glutamine + H2O = L-glutamate + NH4(+) [RHEA:15889]
Step 2 of 3: aspartate carbamoyltransferase (EC 2.1.3.2). Genes: pyrB (DZC72_16920, A0A426RFC3)
  carbamoyl phosphate + L-aspartate = N-carbamoyl-L-aspartate + phosphate + H(+) [RHEA:20013]

Sub-pathway: orotate from (S)-dihydroorotate (quinone route)
Step 1 of 1: dihydroorotate dehydrogenase (quinone) (EC 1.3.5.2). Genes: pyrD (DZC72_00210, A0A426RNZ8)
  (S)-dihydroorotate + a quinone = orotate + a quinol [RHEA:30187]

Sub-pathway: UMP from orotate
Step 1 of 2: orotate phosphoribosyltransferase (EC 2.4.2.10). Genes: pyrE (DZC72_15355, A0A3R8WD23)
  orotidine 5'-phosphate + diphosphate = orotate + 5-phospho-alpha-D-ribose 1-diphosphate [RHEA:10380]
Step 2 of 2: orotidine-5'-phosphate decarboxylase (EC 4.1.1.23). Genes: pyrF (DZC72_00450, A0A426RJQ2)
  orotidine 5'-phosphate + H(+) = UMP + CO2 [RHEA:11596]

Pathway: UMP biosynthesis via de novo pathway (pyrimidine metabolism) in Maribacter algicola.
